Organism: Pisum sativum
Source: MapMan bin assignment (PLAZA 5.0)

Genes assigned to this bin (2):
- Psat6g006520
- Psat0s3731g0120

MapMan bin: External stimuli response > virus > virus infection > susceptibility factor (EXA1)
Identifier: 26.11.3.1
Parent bin: External stimuli response > virus > virus infection
